Organism: Lonicera japonica
Source: MapMan bin assignment (PLAZA 5.0)

Genes assigned to this bin (5):
Lj1A331T23, Lj2A539T42, Lj2C539T5, Lj5A234T82, Lj9C349T1

MapMan bin: Solute transport > carrier-mediated transport > IT superfamily > DASS family > dicarboxylate:malate antiporter (DIT)
Identifier: 24.2.7.1.2
Parent bin: Solute transport > carrier-mediated transport > IT superfamily > DASS family
